Organism: Capsicum annuum
Source: MapMan bin assignment (PLAZA 5.0)

Genes assigned to this bin (3):
- CAN.G128.142
- CAN.G567.92
- CAN.G792.23

MapMan bin: Cell wall organisation > cutin and suberin > cutin polyester biosynthesis > lysophospholipase (BDG)
Identifier: 21.9.5.1
Parent bin: Cell wall organisation > cutin and suberin > cutin polyester biosynthesis
